Organism: Streptomyces tateyamensis. Proteins placed by automatic annotation (unreviewed entries).

Sub-pathway: L-tryptophan from chorismate
Step 1 of 5: anthranilate synthase (EC 4.1.3.27). Genes: trpE (C7C46_02975, A0A2V4NMG1)
  chorismate + L-glutamine = anthranilate + pyruvate + L-glutamate + H(+) [RHEA:21732]
Step 3 of 5: phosphoribosylanthranilate isomerase (EC 5.3.1.24); 1-(5-phosphoribosyl)-5-[(5-phosphoribosylamino)methylideneamino]imidazole-4-carboxamide isomerase (EC 5.3.1.16). Genes: priA (C7C46_03000, A0A2V4PA62)
  N-(5-phospho-beta-D-ribosyl)anthranilate = 1-(2-carboxyphenylamino)-1-deoxy-D-ribulose 5-phosphate [RHEA:21540]
  1-(5-phospho-beta-D-ribosyl)-5-[(5-phospho-beta-D-ribosylamino)methylideneamino]imidazole-4-carboxamide = 5-[(5-phospho-1-deoxy-D-ribulos-1-ylimino)methylamino]-1-(5-phospho-beta-D-ribosyl)imidazole-4-carboxamide [RHEA:15469]
Step 4 of 5: indole-3-glycerol-phosphate synthase (EC 4.1.1.48). Genes: trpC (C7C46_02955, A0A2V4P2E5)
  1-(2-carboxyphenylamino)-1-deoxy-D-ribulose 5-phosphate + H(+) = (1S,2R)-1-C-(indol-3-yl)glycerol 3-phosphate + CO2 + H2O [RHEA:23476]
Step 5 of 5: tryptophan synthase (EC 4.2.1.20). Genes: trpB (C7C46_02950, A0A2V4NNB1), trpA (C7C46_02945, A0A2V4PA55)
  (1S,2R)-1-C-(indol-3-yl)glycerol 3-phosphate + L-serine = D-glyceraldehyde 3-phosphate + L-tryptophan + H2O [RHEA:10532]

Pathway: L-tryptophan biosynthesis (amino-acid biosynthesis) in Streptomyces tateyamensis.
